UMP biosynthesis via de novo pathway in Paracidovorax avenae ATCC 19860

Class: Pyrimidine metabolism. Proteins placed by automatic annotation (unreviewed entries).

Sub-pathway: (S)-dihydroorotate from bicarbonate
Step 1 of 3: carbamoyl-phosphate synthase (glutamine-hydrolyzing) (EC 6.3.5.5); glutaminase (EC 3.5.1.2). Genes: carA (Acav_2593, F0Q1I0)
  hydrogencarbonate + L-glutamine + 2 ATP + H2O = carbamoyl phosphate + L-glutamate + 2 ADP + phosphate + 2 H(+) [RHEA:18633]
  L-glutamine + H2O = L-glutamate + NH4(+) [RHEA:15889]
Step 1 of 3: carbamoyl-phosphate synthase (glutamine-hydrolyzing) (EC 6.3.5.5); carbamoyl-phosphate synthase (ammonia) (EC 6.3.4.16). Genes: carB (Acav_2592, F0Q1H9)
  hydrogencarbonate + L-glutamine + 2 ATP + H2O = carbamoyl phosphate + L-glutamate + 2 ADP + phosphate + 2 H(+) [RHEA:18633]
  hydrogencarbonate + NH4(+) + 2 ATP = carbamoyl phosphate + 2 ADP + phosphate + 2 H(+) [RHEA:18029]
Step 2 of 3: aspartate carbamoyltransferase (EC 2.1.3.2). Genes: Acav_1329 (F0Q1A3), Acav_3861 (F0Q2I5), pyrB (Acav_0859, F0Q9H5)
  carbamoyl phosphate + L-aspartate = N-carbamoyl-L-aspartate + phosphate + H(+) [RHEA:20013]
Step 3 of 3: dihydroorotase (EC 3.5.2.3). Genes: pyrC (Acav_4222, F0Q625)
  (S)-dihydroorotate + H2O = N-carbamoyl-L-aspartate + H(+) [RHEA:24296]

Sub-pathway: orotate from (S)-dihydroorotate (quinone route)
Step 1 of 1: dihydroorotate dehydrogenase (quinone) (EC 1.3.5.2). Genes: pyrD (Acav_2761, F0Q386)
  (S)-dihydroorotate + a quinone = orotate + a quinol [RHEA:30187]

Sub-pathway: UMP from orotate
Step 1 of 2: orotate phosphoribosyltransferase (EC 2.4.2.10). Genes: pyrE (Acav_0347, F0Q3M8)
  orotidine 5'-phosphate + diphosphate = orotate + 5-phospho-alpha-D-ribose 1-diphosphate [RHEA:10380]
Step 2 of 2: orotidine-5'-phosphate decarboxylase (EC 4.1.1.23). Genes: pyrF (Acav_4633, F0QB18)
  orotidine 5'-phosphate + H(+) = UMP + CO2 [RHEA:11596]
